Glycerolipid metabolism in Mycobacterium moriokaense CIP105393
Subsystem of EMBL GEMs Mycobacterium moriokaense CIP105393, a genome-scale metabolic model of Mycobacterium moriokaense CIP105393. It holds 3 reactions and 4 genes.
The model file names no subsystems; reactions are grouped by the subsystem or pathway that their identifiers have in BiGG, VMH, KEGG or MetaCyc, so a group may be only a fragment of its pathway.

reaction | equation | compartment | EC | gene rule | PMID
Alcohol dehydrogenase  glycerol  NADP | D-Glyceraldehyde + H+ + NADPH → Glycerol + NADP+ | cytosol | 1.1.1.72 | WP_083149788.1 | -
Dihydroxyacetone kinase | ATP + Dihydroxyacetone → ADP + Dihydroxyacetone phosphate + H+ | cytosol | 2.7.1.29 | WP_083149062.1 | -
D-Glyceraldehyde dehydrogenase | D-Glyceraldehyde + H2O + NAD+ → (R)-Glycerate + 2 H+ + NADH | cytosol | 1.2.1.3 | WP_083149690.1 or WP_083156472.1 | -